Organism: Beta vulgaris
Source: MapMan bin assignment (PLAZA 5.0)

Kinase (2):
EL10Ac1g02312, EL10Ac1g02313

MapMan bin: Secondary metabolism > terpenoids > methylerythritol phosphate (MEP) pathway > 1-deoxy-d-xylulose 5-phosphate import
Identifier: 9.1.2.1
Parent bin: Secondary metabolism > terpenoids > methylerythritol phosphate (MEP) pathway
Child terms with annotated genes: Secondary metabolism > terpenoids > methylerythritol phosphate (MEP) pathway > 1-deoxy-d-xylulose 5-phosphate import > D-xylulose kinase (2)
